MapMan bin: Secondary metabolism > terpenoids > carotenoid biosynthesis > xanthophylls > neoxanthin synthase (ABA4)
Species: Malus domestica
Database: MapMan bin assignment (PLAZA 5.0)
Identifier: 9.1.6.2.4
Parent bin: Secondary metabolism > terpenoids > carotenoid biosynthesis > xanthophylls

Genes assigned to this bin (4):
MD00G1132400 MD06G1045600 MD06G1045700 MD09G1253000
